UDP-N-acetyl-alpha-D-glucosamine biosynthesis in Gordonia soli NBRC 108243

Class: Nucleotide-sugar biosynthesis. Proteins placed by automatic annotation (unreviewed entries).

Sub-pathway: UDP-N-acetyl-alpha-D-glucosamine from N-acetyl-alpha-D-glucosamine 1-phosphate
Step 1 of 1: UDP-N-acetylglucosamine diphosphorylase (EC 2.7.7.23); glucosamine-1-phosphate N-acetyltransferase (EC 2.3.1.157). Genes: glmU (GS4_16_01070, M0QME2)
  N-acetyl-alpha-D-glucosamine 1-phosphate + UTP + H(+) = UDP-N-acetyl-alpha-D-glucosamine + diphosphate [RHEA:13509]
  alpha-D-glucosamine 1-phosphate + acetyl-CoA = N-acetyl-alpha-D-glucosamine 1-phosphate + CoA + H(+) [RHEA:13725]
